Sphingolipid metabolism - Phyllobacterium sp. 628
KEGG pathway phyl00600
Organism: Phyllobacterium sp. 628 (Prokaryotes > Bacteria > Alphaproteobacteria > Phyllobacterium)
Derived from the reference map by orthology, which does not show that the pathway is active here.
Class: Metabolism > Lipid metabolism

Reactions
Digalactosylceramide => Galactosylceramide. Digalactosylceramide + H2O <=> Galactosylceramide + D-Galactose (R04019, EC 3.2.1.22). Catalysed by alpha-galactosidase: HB779_20685, HB779_20710.
Gangliotriaosylceramide-II3 sulfate => Lactosylceramide sulfate. Gangliotriaosylceramide-II3 sulfate + H2O <=> Lactosylceramide sulfate + N-Acetyl-D-galactosamine (R12963, EC 3.2.1.52). Catalysed by hexosaminidase: HB779_24480.
Globoside => alpha-D-Galactosyl-(1->4)-beta-D-galactosyl-(1->4)-beta-D-glucosyl-(1<->1)-ceramide. alpha-D-Galactosyl-(1->4)-beta-D-galactosyl-(1->4)-beta-D-glucosyl-(1<->1)-ceramide + N-Acetyl-D-galactosamine <=> Globoside + H2O (R04184, EC 3.2.1.52). Catalysed by hexosaminidase: HB779_24480.
alpha-D-Galactosyl-(1->4)-beta-D-galactosyl-(1->4)-beta-D-glucosyl-(1<->1)-ceramide => Lactosylceramide. alpha-D-Galactosyl-(1->4)-beta-D-galactosyl-(1->4)-beta-D-glucosyl-(1<->1)-ceramide + H2O <=> D-Galactose + Lactosylceramide (R03618, EC 3.2.1.22). Catalysed by alpha-galactosidase: HB779_20685, HB779_20710.
N-Acetyl-D-galactosaminyl-(N-acetylneuraminyl)-D-galactosyl-D-glucosylceramide => GM3. N-Acetyl-D-galactosaminyl-(N-acetylneuraminyl)-D-galactosyl-D-glucosylceramide + H2O <=> GM3 + N-Acetyl-D-galactosamine (R04586, EC 3.2.1.52). Catalysed by hexosaminidase: HB779_24480.
GA2 => Lactosylceramide. GA2 + H2O <=> Lactosylceramide + N-Acetyl-D-galactosamine (R03492, EC 3.2.1.52). Catalysed by hexosaminidase: HB779_24480.
